4 hydroxyphenylacetate catabolism in Brachybacterium massiliense mt5
Subsystem of EMBL GEMs Brachybacterium massiliense mt5, a genome-scale metabolic model of Brachybacterium massiliense mt5. It holds 8 reactions and 5 genes.
The model file names no subsystems; reactions are grouped by the subsystem or pathway that their identifiers have in BiGG, VMH, KEGG or MetaCyc, so a group may be only a fragment of its pathway.

- FADH2 + O2 + 4-Hydroxyphenylacetate -> FAD + H2O + 3-4-Dihydroxyphenylacetate in the cytosol. 4 hydroxyphenylacetate 3 monooxygenase FADH2 (EC 1.14.14.9), encoded by WP_087483240.1.
- O2 + 3-4-Dihydroxyphenylacetate -> H+ + 2-Hydroxy-5-carboxymethylmuconate-Semialdehyde in the cytosol. 3 4 dihydroxyphenylacetate 2 3 dioxygenase (EC 1.13.11.15), no gene assigned.
- H2O + NAD+ + 2-Hydroxy-5-carboxymethylmuconate-Semialdehyde -> 2 H+ + NADH + 5-Carboxymethyl-2-hydroxymuconate in the cytosol. 4 carboxy 2 hydroxymuconate 6 semialdehyde dehydrogenase (EC 1.2.1.60), no gene assigned.
- 5-Carboxymethyl-2-hydroxymuconate -> 5-Carboxy-2-oxohept-3-enedioate in the cytosol. 5 carboxymethyl 2 hydroxymuconate delta isomerase (EC 5.3.3.10), no gene assigned.
- H+ + 5-Carboxy-2-oxohept-3-enedioate -> CO2 + 2-Hydroxyhepta-2-4-dienedioate in the cytosol. 5 carboxy 2 oxohept 3 enedioate decarboxylation, encoded by WP_087485430.1.
- H2O + 2-Hydroxyhepta-2-4-dienedioate -> 4-Hydroxy-2-ketopimelate in the cytosol. 2hh24dd hydratase, encoded by WP_087483934.1.
- 4-Hydroxy-2-ketopimelate -> Pyruvate + Succinic semialdehyde in the cytosol. 4h2kpi Lyase (EC 4.1.2.52), encoded by WP_087484764.1.
- H+ + NADH + O2 + 4-Hydroxyphenylacetate -> H2O + NAD+ + 3-4-Dihydroxyphenylacetate in the cytosol. 4 hydroxyphenylacetate 3 monooxygenase nadh (EC 1.14.14.9), encoded by WP_087483240.1 or WP_087483242.1.

Genes: WP_087483934.1, WP_087484764.1, WP_087483240.1, WP_087483242.1, WP_087485430.1